superpathway of branched chain amino acid biosynthesis

Organism: Citrus sinensis
Source: SweetorangeCyc enzyme list, placed on PMN pathways by enzyme name (computationally predicted pathway/genome database)

Steps:
[L-valine biosynthesis]
1. H+ + 2 pyruvate => (S)-2-acetolactate + CO2 (EC 2.2.1.6; ACETOLACTSYN-RXN)
   enzyme: acetolactate synthase, encoded by ORANGE1.1G011491M.G, ORANGE1.1G018198M.G, ORANGE1.1G048725M.G, ORANGE1.1G015044M.G, ORANGE1.1G040733M.G, ORANGE1.1G047033M.G
2. (S)-2-acetolactate + NADPH + H+ => (2R)-2,3-dihydroxy-3-methylbutanoate + NADP+ (EC 1.1.1.86; ACETOLACTREDUCTOISOM-RXN)
   enzyme: (2R)-2,3-dihydroxy-3-methylbutanoate:NADP+ oxidoreductase (isomerizing), encoded by ORANGE1.1G014834M.G, ORANGE1.1G007951M.G
3. (2R)-2,3-dihydroxy-3-methylbutanoate => 3-methyl-2-oxobutanoate + H2O (EC 4.2.1.9; DIHYDROXYISOVALDEHYDRAT-RXN)
   enzyme: 2,3-dihydroxy-isovalerate dehydratase, encoded by ORANGE1.1G007192M.G
4. L-glutamate + 3-methyl-2-oxobutanoate <=> L-valine + 2-oxoglutarate (EC 2.6.1.42; BRANCHED-CHAINAMINOTRANSFERVAL-RXN)
   no enzyme is linked to this step in the database
[L-leucine biosynthesis]
5. acetyl-CoA + 3-methyl-2-oxobutanoate + H2O => (2S)-2-isopropylmalate + coenzyme A + H+ (EC 2.3.3.13; 2-ISOPROPYLMALATESYN-RXN)
   enzyme: 2-isopropylmalate synthase, encoded by ORANGE1.1G006969M.G
6. (2S)-2-isopropylmalate <=> 2-isopropylmaleate + H2O (EC 4.2.1.33; 3-ISOPROPYLMALISOM-RXN)
   enzyme: (2S)-2-isopropylmalate hydro-lyase (2-isopropylmaleate-forming), encoded by ORANGE1.1G025777M.G, ORANGE1.1G010403M.G
7. 2-isopropylmaleate + H2O <=> (2R,3S)-3-isopropylmalate (EC 4.2.1.33; RXN-8991)
   enzyme: 3-isopropylmalate dehydratase, encoded by ORANGE1.1G025777M.G, ORANGE1.1G010403M.G
8. (2R,3S)-3-isopropylmalate + NAD+ => (2S)-2-isopropyl-3-oxosuccinate + NADH + H+ (EC 1.1.1.85; 3-ISOPROPYLMALDEHYDROG-RXN)
   enzyme: 3-isopropylmalate dehydrogenase, encoded by ORANGE1.1G024132M.G
9. H+ + (2S)-2-isopropyl-3-oxosuccinate => 4-methyl-2-oxopentanoate + CO2 (RXN-7800; spontaneous)
10. L-glutamate + 4-methyl-2-oxopentanoate <=> L-leucine + 2-oxoglutarate (EC 2.6.1.6, 2.6.1.42; BRANCHED-CHAINAMINOTRANSFERLEU-RXN)
   enzyme: leucine transaminase, encoded by ORANGE1.1G012487M.G, ORANGE1.1G028343M.G, ORANGE1.1G047617M.G, ORANGE1.1G025084M.G, ORANGE1.1G018172M.G, ORANGE1.1G016272M.G, ORANGE1.1G036241M.G, ORANGE1.1G046821M.G
[L-isoleucine biosynthesis I (from threonine)]
11. L-threonine => (Z)-2-aminobutenoate + H2O (RXN-15122)
   enzyme: threonine deaminase, encoded by ORANGE1.1G048400M.G
12. (Z)-2-aminobutenoate => 2-iminobutanoate (RXN-15121; spontaneous)
13. 2-iminobutanoate + H2O => 2-oxobutanoate + ammonium (EC 3.5.99.10; RXN-15123; spontaneous)
   follows step 11
14. H+ + pyruvate + 2-oxobutanoate => (S)-2-aceto-2-hydroxybutanoate + CO2 (EC 2.2.1.6; ACETOOHBUTSYN-RXN)
   no enzyme is linked to this step in the database
   follows step 11
15. H+ + (S)-2-aceto-2-hydroxybutanoate + NADPH => (R)-2,3-dihydroxy-3-methylpentanoate + NADP+ (EC 1.1.1.86; ACETOOHBUTREDUCTOISOM-RXN)
   no enzyme is linked to this step in the database
16. (R)-2,3-dihydroxy-3-methylpentanoate => (3S)-3-methyl-2-oxopentanoate + H2O (EC 4.2.1.9; DIHYDROXYMETVALDEHYDRAT-RXN)
   no enzyme is linked to this step in the database
17. L-glutamate + (3S)-3-methyl-2-oxopentanoate => L-isoleucine + 2-oxoglutarate (EC 2.6.1.42; BRANCHED-CHAINAMINOTRANSFERILEU-RXN)
   no enzyme is linked to this step in the database

Genes (22): ORANGE1.1G011491M.G, ORANGE1.1G018198M.G, ORANGE1.1G048725M.G, ORANGE1.1G015044M.G, ORANGE1.1G040733M.G, ORANGE1.1G047033M.G, ORANGE1.1G014834M.G, ORANGE1.1G007951M.G, ORANGE1.1G007192M.G, ORANGE1.1G006969M.G, ORANGE1.1G025777M.G, ORANGE1.1G010403M.G, ORANGE1.1G024132M.G, ORANGE1.1G012487M.G, ORANGE1.1G028343M.G, ORANGE1.1G047617M.G, ORANGE1.1G025084M.G, ORANGE1.1G018172M.G, ORANGE1.1G016272M.G, ORANGE1.1G036241M.G, ORANGE1.1G046821M.G, ORANGE1.1G048400M.G

Identifier: BRANCHED-CHAIN-AA-SYN-PWY
Synonyms: superpathway of L-leucine, L-valine, and L-isoleucine biosynthesis
Pathway class: Proteinogenic Amino Acid Biosynthesis
Sub-pathways: L-valine biosynthesis; L-isoleucine biosynthesis I (from threonine); L-leucine biosynthesis
Linked pathways: L-threonine -> L-threonine biosynthesis
Evidence in the reference record: computational
